MapMan bin: RNA biosynthesis > RNA polymerase III-dependent transcription > TFIIIb transcription factor complex > component BRF1
Species: Phyllostachys edulis
Database: MapMan bin assignment (PLAZA 5.0)
Identifier: 15.4.3.1
Parent bin: RNA biosynthesis > RNA polymerase III-dependent transcription > TFIIIb transcription factor complex

Genes assigned to this bin (1):
- PH02Gene50459
